A KEGG organism pathway
Organism: Tetranychus urticae (two-spotted spider mite) (Eukaryotes > Animals > other Arthropods > Chelicerates)
Projected from a reference pathway through KEGG orthologs, so not all of it need apply to this organism.

Reactions:
- UDP-glucose => UDP-glucuronate. UDP-glucose + H2O + 2 NAD+ <=> UDP-glucuronate + 2 NADH + 2 H+ (R00286, EC 1.1.1.22). Catalysed by UDPglucose 6-dehydrogenase: sgl (107363405).
- beta-D-Glucuronoside => D-Glucuronate. H2O + beta-D-Glucuronoside <=> D-Glucuronate + Alcohol (R01478, EC 3.2.1.31). Catalysed by beta-glucuronidase: 107369184, 107365709.
- L-Gulonate <=> L-Gulono-1,4-lactone. L-Gulono-1,4-lactone + H2O <=> L-Gulonate (R02933, EC 3.1.1.17). Catalysed by gluconolactonase: 107362627.
- myo-Inositol => D-Glucuronate. myo-Inositol + Oxygen <=> D-Glucuronate + H2O (R01184, EC 1.13.99.1). Catalysed by inositol oxygenase: Miox (107366850).
- D-Glucuronolactone <=> D-Glucarate. D-Glucuronolactone + NAD+ + 2 H2O <=> D-Glucarate + NADH + H+ (R02957, EC 1.2.1.3). Catalysed by aldehyde dehydrogenase (NAD+): 107368540, 107368714, 107368752; aldehyde dehydrogenase family 7 member A1: Aldh7A1 (107369629).
- 2,5-Dioxopentanoate <=> 2-Oxoglutarate. 2,5-Dioxopentanoate + NADP+ + H2O <=> 2-Oxoglutarate + NADPH + H+ (R00264, EC 1.2.1.3). Catalysed by aldehyde dehydrogenase (NAD+): 107368540, 107368714, 107368752.

This pathway is Ascorbate and aldarate metabolism - Tetranychus urticae (two-spotted spider mite).
KEGG pathway tut00053
Class: Metabolism > Carbohydrate metabolism
